Organism: Zea mays B73
Source: MaizeGDB_E2P2_B73 E2P2 pathway table (computationally predicted pathway/genome database)

Steps:
1. ATP + UTP + L-glutamine + H2O => 2 H+ + ADP + phosphate + CTP + L-glutamate (EC 6.3.4.2)
   enzyme: CTP synthase (glutamine hydrolyzing), encoded by Zm00001eb137100, Zm00001eb158100, Zm00001eb162140, Zm00001eb296480, Zm00001eb344260, Zm00001eb358270, Zm00001eb359410
2. 2 H2O + CTP => 2 H+ + 2 phosphate + CMP (EC 3.6.1.5)
   enzyme: apyrase, encoded by Zm00001eb015690, Zm00001eb041370, Zm00001eb111660, Zm00001eb112690, Zm00001eb129980, Zm00001eb155380, Zm00001eb156630, Zm00001eb168170, Zm00001eb181900, Zm00001eb195710, Zm00001eb218940, Zm00001eb280710, Zm00001eb289880, Zm00001eb322890, Zm00001eb323670, Zm00001eb330840, Zm00001eb392190, Zm00001eb405620, Zm00001eb414850, Zm00001eb431550
3. 2 H2O + UTP => 2 H+ + 2 phosphate + UMP (EC 3.6.1.5)
   enzyme: apyrase, encoded by Zm00001eb015690, Zm00001eb041370, Zm00001eb111660, Zm00001eb112690, Zm00001eb129980, Zm00001eb155380, Zm00001eb156630, Zm00001eb168170, Zm00001eb181900, Zm00001eb195710, Zm00001eb218940, Zm00001eb280710, Zm00001eb289880, Zm00001eb322890, Zm00001eb323670, Zm00001eb330840, Zm00001eb392190, Zm00001eb405620, Zm00001eb414850, Zm00001eb431550

Genes (27): Zm00001eb137100, Zm00001eb158100, Zm00001eb162140, Zm00001eb296480, Zm00001eb344260, Zm00001eb358270, Zm00001eb359410, Zm00001eb015690, Zm00001eb041370, Zm00001eb111660, Zm00001eb112690, Zm00001eb129980, Zm00001eb155380, Zm00001eb156630, Zm00001eb168170, Zm00001eb181900, Zm00001eb195710, Zm00001eb218940, Zm00001eb280710, Zm00001eb289880, Zm00001eb322890, Zm00001eb323670, Zm00001eb330840, Zm00001eb392190, Zm00001eb405620, Zm00001eb414850, Zm00001eb431550

Pathway name: UTP and CTP dephosphorylation II

Identifier: PWY-7177
Synonyms: pyrimidine nucleotides dephosphorylation
Pathway class: UTP and CTP Dephosphorylation
Evidence in the reference record: computational

Summary (from the reference record of this pathway):
The key enzyme of this pathway is apyrase (EC 3.6.1.5, apyrase). Apyrases are active against both di- and triphosphate nucleotides (NDPs and NTPs) and hydrolyze NTPs to nucleotide monophosphates (NMPs) in two distinct successive phosphate-releasing steps, with NDPs as intermediates. They are widely distributed in eukaryotic cells from yeast [PMID 10409709] to mammals [PMID 9556635], but similar enzymes have also been reported in bacteria [PMID 15576788]. They differ from ATPases, which specifically hydrolyze ATP, by hydrolyzing both ATP and ADP (although the relative rates of ATP and ADP hydrolysis differ depending on the species) [PMID 8611638]. Apyrases can be divided into ecto-apyrases, in which the catalytic domain is outside the cell [PMID 7721538], and endo-apyrases, with the catalytic site inside the cell [PMID 8611638]. Ecto-apyrases participate in neurotransmission, blood platelet aggregation, and pressure regulation. Endo-apyrases are involved in protein glycosylation and sugar level control and in regulation of membrane integrity. Apyrases are well studied in lower [PMID 8703025, 10409709, 12686557] and higher eukaryotes [PMID 9364474, 11985621, 15122917, 16752921], and less so in plants [PMID 8579614, 17434987]. They appear to be absent from bacteria and archaea. Apyrases are involved in many functions, and the pathway may be utilized in different capacities depending on specific cases. One case that has been studied involves protein and lipid glycosylation within the Golgi apparatus. NDP-sugars are synthesized in the cytosol and translocated into the Golgi lumen via specific membrane carriers. After transfer of sugar residues to proteins and lipids by galactosyltransferases, the resulting NDPs is likely hydrolyzed by the apyrases to NMPs. In this way, the NDPs, which are highly inhibitory to galactosyltransferases, do not accumulate in the lumen of the Golgi apparatus. The NMPs then exit the Golgi lumen by exchange with new cytosolic NDP-sugars via an anti-porter [PMID 9204706, 10409709].
